Pathway: Methane metabolism - Peribacillus frigoritolerans
KEGG pathway pfri00680
Organism: Peribacillus frigoritolerans (Prokaryotes > Bacteria > Bacilli > Peribacillus)
Genes are placed on KEGG's reference pathway by orthology. The organism may not use every step.
Class: Metabolism > Energy metabolism

Methane is metabolized principally by methanotrophs and methanogens in the global carbon cycle. Methanotrophs consume methane as the only source of carbon, while methanogens produce methane as a metabolic byproduct. Methylotrophs, which are microorganisms that can obtain energy for growth by oxidizing one-carbon compounds, such as methanol and methane, are situated between methanotrophs and methanogens. Methanogens can obtain energy for growth by converting a limited number of substrates to methane under anaerobic conditions. Three types of methanogenic pathways are known: CO2 to methane, methanol to methane, and acetate to methane. Methanogens use 2-mercaptoethanesulfonate (CoM; coenzyme M) as the terminal methyl carrier in methanogenesis and have four enzymes for CoM biosynthesis. Coenzyme B-Coenzyme M heterodisulfide reductase (Hdr), requiring for the final reaction steps of methanogenic pathway, is divided into two types: cytoplasmic HdrABC in most methanogens and membrane-bound HdrED in Methanosarcina species. In methanotrophs and methyltrophs methane is oxidized to form formaldehyde, which is at the diverging point for further oxidation to CO2 for energy source and assimilation for biosynthesis. There are three pathways that convert formaldehyde to C2 or C3 compounds: serine pathway, ribulose monophosphate pathway, and xylulose monophosphate pathway. The first two pathways are found in prokaryotes and the third is found in yeast. As a special case of methylotrophs, various amines can be used as carbon sources in trimethylamine metabolism.

## Formaldehyde assimilation, ribulose monophosphate pathway (module M00345, complete in this genome)
1) D-Ribulose 5-phosphate + Formaldehyde <=> D-arabino-Hex-3-ulose 6-phosphate (R05338, EC 4.1.2.43). Catalysed by 3-hexulose-6-phosphate synthase: L8956_21565.
2) D-arabino-Hex-3-ulose 6-phosphate <=> D-Fructose 6-phosphate (R05339, EC 5.3.1.27). Catalysed by 6-phospho-3-hexuloisomerase: hxlB (L8956_21560).
3) D-Fructose 6-phosphate => D-Fructose 1,6-bisphosphate. ATP + D-Fructose 6-phosphate <=> ADP + D-Fructose 1,6-bisphosphate (R00756, EC 2.7.1.11). Catalysed by 6-phosphofructokinase 1: pfkA (L8956_09690), pfkA (L8956_18820).
4) D-Fructose 1,6-bisphosphate <=> D-Glyceraldehyde 3-phosphate. D-Fructose 1,6-bisphosphate <=> Glycerone phosphate + D-Glyceraldehyde 3-phosphate (R01068, EC 4.1.2.13). Catalysed by fructose-bisphosphate aldolase, class II: L8956_05310, L8956_09700, L8956_25745.

## Serine biosynthesis, glycerate-3P => serine (module M00020, complete in this genome)
1) 3-Phospho-D-glycerate => 3-Phosphonooxypyruvate. 3-Phospho-D-glycerate + NAD+ <=> 3-Phosphonooxypyruvate + NADH + H+ (R01513, EC 1.1.1.95). Catalysed by D-3-phosphoglycerate dehydrogenase / 2-oxoglutarate reductase: L8956_13670, L8956_15675, serA (L8956_16305), L8956_20835.
2) 3-Phosphonooxypyruvate => O-Phospho-L-serine. O-Phospho-L-serine + 2-Oxoglutarate <=> 3-Phosphonooxypyruvate + L-Glutamate (R04173, EC 2.6.1.52). Catalysed by phosphoserine aminotransferase: serC (L8956_06085).
3) O-Phospho-L-serine => L-Serine. O-Phospho-L-serine + H2O <=> L-Serine + Orthophosphate (R00582, EC 3.1.3.3). Catalysed by phosphoserine phosphatase: L8956_04290.

## Further reactions
* Glycine => L-Serine. 5,10-Methylenetetrahydrofolate + Glycine + H2O <=> Tetrahydrofolate + L-Serine (R00945, EC 2.1.2.1). Catalysed by glycine hydroxymethyltransferase: L8956_25660.
* 2-Phospho-D-glycerate <=> Phosphoenolpyruvate. 2-Phospho-D-glycerate <=> Phosphoenolpyruvate + H2O (R00658, EC 4.2.1.11). Catalysed by enolase 1/2/3: eno (L8956_24950).
* Oxaloacetate => (S)-Malate. (S)-Malate + NAD+ <=> Oxaloacetate + NADH + H+ (R00342, EC 1.1.1.37). Catalysed by malate dehydrogenase: mdh (L8956_18775).
* Acetate <=> Acetyl phosphate. ATP + Acetate <=> ADP + Acetyl phosphate (R00315, EC 2.7.2.1). Catalysed by acetate kinase: L8956_18925.
* Acetyl phosphate <=> Acetyl-CoA. Acetyl-CoA + Orthophosphate <=> CoA + Acetyl phosphate (R00230, EC 2.3.1.8). Catalysed by phosphate acetyltransferase: pta (L8956_25885).
* Acetate <=> Acetyl-CoA. ATP + Acetate + CoA <=> AMP + Diphosphate + Acetyl-CoA (R00235, EC 6.2.1.1). Catalysed by acetyl-CoA synthetase: L8956_19010, acsA (L8956_19070).
* (2R)-O-Phospho-3-sulfolactate => (2R)-3-Sulfolactate. (2R)-O-Phospho-3-sulfolactate + H2O <=> (2R)-3-Sulfolactate + Orthophosphate (R05789, EC 3.1.3.71). Catalysed by 2-phosphosulfolactate phosphatase: L8956_07280.
* (2R)-3-Sulfolactate => 3-Sulfopyruvate. (2R)-3-Sulfolactate + NAD+ <=> 3-Sulfopyruvate + NADH + H+ (R07136, EC 1.1.1.37). Catalysed by malate dehydrogenase: mdh.
* D-Fructose 1,6-bisphosphate => D-Fructose 6-phosphate. D-Fructose 1,6-bisphosphate + H2O <=> D-Fructose 6-phosphate + Orthophosphate (R00762, EC 3.1.3.11). Catalysed by fructose-1,6-bisphosphatase II: glpX (L8956_25730).
* L-Serine => 5,10-Methylenetetrahydromethanopterin. L-Serine + 5,6,7,8-Tetrahydromethanopterin <=> 5,10-Methylenetetrahydromethanopterin + Glycine + H2O (R09099, EC 2.1.2.1). Catalysed by glycine hydroxymethyltransferase: L8956_25660.
* 2-Phospho-D-glycerate <=> 3-Phospho-D-glycerate (R01518, EC 5.4.2.11, 5.4.2.12). Catalysed by 2,3-bisphosphoglycerate-dependent phosphoglycerate mutase: L8956_15115; 2,3-bisphosphoglycerate-independent phosphoglycerate mutase: gpmI (L8956_24955).
* Formate => CO2. Formate + NAD+ <=> H+ + CO2 + NADH (R00519, EC 1.17.1.9). Catalysed by formate dehydrogenase major subunit: fdhF (L8956_12900), fdhF (L8956_24895).
* Coenzyme F420 => Coenzyme F420-3. ATP + Coenzyme F420 + L-Glutamate <=> ADP + Coenzyme F420-3 + Orthophosphate (R09401, EC 6.3.2.32). Catalysed by gamma-F420-2:alpha-L-glutamate ligase: L8956_18255.
* S-(Hydroxymethyl)glutathione => S-Formylglutathione. S-(Hydroxymethyl)glutathione + NAD+ <=> S-Formylglutathione + NADH + H+ (R06983, EC 1.1.1.284). Catalysed by S-(hydroxymethyl)glutathione dehydrogenase / alcohol dehydrogenase: L8956_04270.

## Compounds on the reference map, across all species
CO2; Pyruvate; Acetyl-CoA; Acetate; Oxaloacetate; Glycine; Glyoxylate; Formate; L-Serine; Formaldehyde; Phosphoenolpyruvate; L-Tyrosine; D-Fructose 6-phosphate; Tetrahydrofolate; Glycerone phosphate; D-Glyceraldehyde 3-phosphate; Methanol; 5,10-Methylenetetrahydrofolate; (S)-Malate; Hydroxypyruvate; Glycerone; 3-Phospho-D-glycerate; D-Ribulose 5-phosphate; Methylamine; Acetyl phosphate; D-Xylulose 5-phosphate; CO; D-Glycerate; 2-Oxoadipate; D-Fructose 1,6-bisphosphate; Tyramine; Dimethylamine; Trimethylamine; Sulfoacetaldehyde; 2-Phospho-D-glycerate; Methanofuran; Coenzyme F420; Formylmethanofuran; O-Phospho-L-serine; S-Formylglutathione; N-Methyl-L-glutamate; Reduced coenzyme F420; Trimethylamine N-oxide; 5,6,7,8-Tetrahydromethanopterin; 5-Formyl-5,6,7,8-tetrahydromethanopterin; Methane; 3-Phosphonooxypyruvate; Coenzyme M; 2-(Methylthio)ethanesulfonate; 5,10-Methenyltetrahydromethanopterin; L-Malyl-CoA; 5,10-Methylenetetrahydromethanopterin; 5-Methyl-5,6,7,8-tetrahydromethanopterin; Coenzyme B; 5-Amino-6-(1-D-ribitylamino)uracil; Coenzyme M 7-mercaptoheptanoylthreonine-phosphate heterodisulfide; 3-Sulfopyruvate; D-arabino-Hex-3-ulose 6-phosphate; (2R)-O-Phospho-3-sulfolactate; (2R)-3-Sulfolactate; S-(Hydroxymethyl)glutathione; (R)-(Homo)2-citrate; 2-Oxopimelate; 2-Oxosuberate; 7-Oxoheptanoic acid; 7-Mercaptoheptanoic acid; 7-Mercaptoheptanoylthreonine; (-)-threo-Iso(homo)2-citrate; (R)-(Homo)3-citrate; (-)-threo-Iso(homo)3-citrate; 5-Methyl-H4SPT; Tetrahydrosarcinapterin; Coenzyme F420-3; Coenzyme F420-1; Coenzyme F420-0; 7,8-Didemethyl-8-hydroxy-5-deazariboflavin; (2S)-Lactyl-2-diphospho-5'-guanosine; (2S)-2-Phospholactate; cis-(Homo)2-aconitate; cis-(Homo)3-aconitate; gamma-Glutamyltyramine; (5-Formylfuran-3-yl)methyl phosphate; [5-(Aminomethyl)furan-3-yl]methyl phosphate; [5-(Aminomethyl)furan-3-yl]methyl diphosphate; (4-{4-[2-(gamma-L-Glutamylamino)ethyl]phenoxymethyl}furan-2-yl)methanamine; 5-Amino-5-(4-hydroxybenzyl)-6-(D-ribitylimino)-5,6-dihydrouracil; Dehydro coenzyme F420-0; Enolpyruvoyl-2-diphospho-5'-guanosine

## Modules complete in this genome
* Serine biosynthesis, glycerate-3P => serine (M00020)
* Formaldehyde assimilation, ribulose monophosphate pathway (M00345)

## Related pathways
* Glycolysis / Gluconeogenesis; Pentose phosphate pathway; Glycine, serine and threonine metabolism; Lysine biosynthesis; Glyoxylate and dicarboxylate metabolism; Other carbon fixation pathways; Riboflavin metabolism; Folate biosynthesis; Nitrogen metabolism; Sulfur metabolism
